# Streptomycin biosynthesis - Roseburia faecis
KEGG pathway rfc00521
Organism: Roseburia faecis (Prokaryotes > Bacteria > Clostridia > Roseburia)
The steps and any description are KEGG's general ones. This genome's genes are matched to them by orthology.
Class: Metabolism > Biosynthesis of other secondary metabolites

[dTDP-L-Rha biosynthesis, Glc-1P => dTDP-L-Rha (module M00793, complete in this genome)]
Step 1: D-Glucose 1-phosphate => dTDP-glucose. dTTP + D-Glucose 1-phosphate <=> Diphosphate + dTDP-glucose (R02328, EC 2.7.7.24). Catalysed by glucose-1-phosphate thymidylyltransferase: rfbA (ACIRUI_13315).
Step 2: dTDP-glucose => dTDP-4-oxo-6-deoxy-D-glucose. dTDP-glucose <=> dTDP-4-oxo-6-deoxy-D-glucose + H2O (R06513, EC 4.2.1.46). Catalysed by dTDP-glucose 4,6-dehydratase: rfbB (ACIRUI_13305).
Step 3: dTDP-4-oxo-6-deoxy-D-glucose <=> dTDP-4-dehydro-beta-L-rhamnose (R06514, EC 5.1.3.13). Catalysed by dTDP-4-dehydrorhamnose 3,5-epimerase: rfbC (ACIRUI_13320).
Step 4: dTDP-4-dehydro-beta-L-rhamnose => dTDP-L-rhamnose. dTDP-L-rhamnose + NADP+ <=> dTDP-4-dehydro-beta-L-rhamnose + NADPH + H+ (R02777, EC 1.1.1.133). Catalysed by dTDP-4-dehydrorhamnose reductase: rfbD (ACIRUI_13310).

[Further reactions]
* D-Glucose 1-phosphate <=> D-Glucose 6-phosphate (R08639, EC 5.4.2.2). Catalysed by phosphoglucomutase: ACIRUI_06960, ACIRUI_15085.
* D-Glucose => D-Glucose 6-phosphate. ATP + D-Glucose <=> ADP + D-Glucose 6-phosphate (R00299, EC 2.7.1.2). Catalysed by glucokinase: ACIRUI_09435, ACIRUI_13925.

[Modules complete in this genome]
* dTDP-L-Rha biosynthesis, Glc-1P => dTDP-L-Rha (M00793)
